Alpha-ribazole biosynthesis in Arboricoccus pini

Class: Nucleoside biosynthesis. Proteins placed by automatic annotation (unreviewed entries).

Sub-pathway: alpha-ribazole from 5,6-dimethylbenzimidazole
Step 1 of 2: nicotinate-nucleotide--dimethylbenzimidazole phosphoribosyltransferase (EC 2.4.2.21). Genes: cobT (SAMN07250955_10376, A0A212QRP9)
  5,6-dimethylbenzimidazole + nicotinate beta-D-ribonucleotide = alpha-ribazole 5'-phosphate + nicotinate + H(+) [RHEA:11196]
